Organism: Trichoderma guizhouense. Proteins placed by automatic annotation (unreviewed entries).

Sub-pathway: acetoacetate from (S)-3-hydroxy-3-methylglutaryl-CoA
Step 1 of 1: hydroxymethylglutaryl-CoA lyase (EC 4.1.3.4). Genes: A0O28_0049860 (A0A1T3CDW0)
  (3S)-3-hydroxy-3-methylglutaryl-CoA = acetoacetate + acetyl-CoA [RHEA:24404]

Pathway: (S)-3-hydroxy-3-methylglutaryl-CoA degradation (metabolic intermediate metabolism) in Trichoderma guizhouense.
